EMBL GEMs Rouxiella chamberiensis 130333: Aromatic Compounds Degradation, B Ketoadipate pathway
Organism: Rouxiella chamberiensis 130333
3 reactions and 2 genes.
The model file names no subsystems; reactions are grouped by the subsystem or pathway that their identifiers have in BiGG, VMH, KEGG or MetaCyc, so a group may be only a fragment of its pathway.

1. Benzoate 1,2-dioxygenase (BZ12DOX), EC 1.14.12.10
   H+ + NADH + O2 + Benzoate → NAD+ + Cis-1,2-Dihydroxycyclohexa-3,5-diene-1-carboxylate  (cytosol)

2. 1,2-dihydrodihydroxybenzoate dehydrogenase (BZDIOLDH), EC 1.3.1.25
   NAD+ + Cis-1,2-Dihydroxycyclohexa-3,5-diene-1-carboxylate → CO2 + NADH + Catechol  (cytosol)
   Genes: WP_045049026.1

3. Dehydroshikimate dehydratase (DHSKDH), EC 4.2.1.118
   3-Dehydroshikimate → H2O + 3,4-Dihydroxybenzoate  (cytosol)
   Genes: WP_045048810.1

Genes: WP_045049026.1, WP_045048810.1